Gut microbiome atlas model msp_0957: Alanine, aspartate and glutamate metabolism
Organism: unclassified Ruminococcaceae (metagenomic species pangenome msp_0957)
14 reactions.
The model file names no subsystems; reactions are grouped by the subsystem or pathway that their identifiers have in BiGG, VMH, KEGG or MetaCyc, so a group may be only a fragment of its pathway.

- NADPH + NH3 + 2-Oxoglutarate + H+ -> H2O + NADP + L-Glutamate in the cytosol. L-Glutamate:NADP+ oxidoreductase (deaminating) (EC 1.4.1.3, 1.4.1.4), no gene assigned.
- ATP + NH3 + L-Glutamate -> ADP + Phosphate + L-Glutamine + H+ in the cytosol. L-Glutamate:ammonia ligase (ADP-forming) (EC 6.3.1.2), no gene assigned.
- NADPH + 2-Oxoglutarate + L-Glutamine + H+ -> NADP + 2 L-Glutamate in the cytosol. L-Glutamate:NADP+ oxidoreductase (transaminating) (EC 1.4.1.13), no gene assigned.
- 2-Oxoglutarate + L-Alanine <-> Pyruvate + L-Glutamate in the cytosol. L-Alanine:2-oxoglutarate aminotransferase (EC 2.6.1.2), no gene assigned.
- 2-Oxoglutarate + L-Aspartate <-> L-Glutamate + Oxaloacetate in the cytosol. L-Aspartate:2-oxoglutarate aminotransferase (EC 2.6.1.1), no gene assigned.
- 2-Oxoglutarate + GABA <-> L-Glutamate + 4-Oxobutanoate in the cytosol. 4-Aminobutanoate:2-oxoglutarate aminotransferase (EC 2.6.1.19), no gene assigned.
- H2O + L-Glutamine -> NH3 + L-Glutamate in the cytosol. L-Glutamine amidohydrolase (EC 3.5.1.2, 3.5.1.38, 6.3.5.5), no gene assigned.
- H2O + ATP + L-Aspartate + L-Glutamine -> PPi + AMP + L-Glutamate + L-Asparagine in the cytosol. L-aspartate:L-glutamine amido-ligase (AMP-forming) (EC 6.3.5.4), no gene assigned.
- L-Glutamine + D-fructose-6-phosphate -> L-Glutamate + D-Glucosamine phosphate in the cytosol. L-Glutamine:D-fructose-6-phosphate aminotransferase (hexose (EC 2.6.1.16), no gene assigned.
- H2O + O2 + L-Aspartate -> NH3 + H2O2 + Oxaloacetate in the cytosol. L-Aspartic acid:oxygen oxidoreductase (deaminating) (EC 1.4.3.2, 1.4.3.16), no gene assigned.
- ATP + NH3 + L-Aspartate -> PPi + AMP + L-Asparagine in the cytosol. L-Aspartate:ammonia ligase (AMP-forming) (EC 6.3.1.1), no gene assigned.
- Acetyl-CoA + L-Aspartate -> CoA + H+ + N-Acetyl-L-aspartate in the cytosol. Acetyl-CoA:L-aspartate N-acetyltransferase (EC 2.3.1.17), no gene assigned.
- ATP + L-Aspartate + Citrulline <-> PPi + AMP + L-Argininosuccinate in the cytosol. L-Citrulline:L-aspartate ligase (AMP-forming) (EC 6.3.4.5), no gene assigned.
- L-Argininosuccinate -> L-Arginine + Fumarate in the cytosol. N-(L-Argininosuccinate) arginie-lyase (EC 4.3.2.1), no gene assigned.